A KEGG organism pathway
Organism: Pochonia chlamydosporia (Eukaryotes > Fungi > Ascomycetes > Sordariomycetes)
Projected from a reference pathway through KEGG orthologs, so not all of it need apply to this organism.
Only part of this genome's gene assignments is listed here.

Interactions and regulation (reference wiring, genes placed by orthology):
* VFPPC_04440 [CDC42] activates VFPPC_04796 [WASL].
* VFPPC_04796 [WASL] activates VFPPC_09288 [ACTR2] group (VFPPC_09288 [ACTR2], VFPPC_12975 [ACTR3], VFPPC_05270 [ARPC5], VFPPC_06750 [ARPC4], VFPPC_13266 [ARPC3], VFPPC_00493 [ARPC1A_B], VFPPC_15088 [ARPC2]).

Genes:
* VFPPC_04885: rho GTPase [K04392]
* VFPPC_04440: small GTPase superfamily, Rho type [K04393]
* VFPPC_12285: small GTPase-binding protein [K04513]
* VFPPC_15651: small GTPase-binding protein [K04513]
* VFPPC_17752: clathrin heavy chain 1 [K04646]
* VFPPC_05270: ARP2/3 complex (p16-Arc) [K05754]
* VFPPC_06750: ARP2/3 complex [K05755]
* VFPPC_13266: ARP2/3 complex [K05756]
* VFPPC_00493: ARP2/3 actin-organizing complex subunit Sop2 [K05757]
* VFPPC_15088: ARP2/3 complex [K05758]
* VFPPC_00979: septin [K16938]
* VFPPC_09288: Arp2/3 complex subunit (Arp2) [K17260]
* VFPPC_12975: actin [K18584]
* VFPPC_04796: EVH1 protein [K23612]

This pathway is Bacterial invasion of epithelial cells - Pochonia chlamydosporia.
KEGG pathway pchm05100
Class: Human Diseases > Infectious disease: bacterial
